Glutathione metabolism in Paenirhizobium daejeonense

Class: Sulfur metabolism. Proteins placed by automatic annotation (unreviewed entries).

Member: glutathione gamma-glutamate hydrolase (EC 3.4.19.13); gamma-glutamyltransferase (EC 2.3.2.2). Genes: ggt (G6N76_23155, A0A6M1S861)
  glutathione + H2O = L-cysteinylglycine + L-glutamate [RHEA:28807]
  an N-terminal (5-L-glutamyl)-[peptide] + an alpha-amino acid = 5-L-glutamyl amino acid + an N-terminal L-alpha-aminoacyl-[peptide] [RHEA:23904]
  an S-substituted glutathione + H2O = an S-substituted L-cysteinylglycine + L-glutamate [RHEA:59468]
